Organism: Arabidopsis lyrata
Source: PlantRegMap
Method: promoter motif matches that lie in conserved elements or pass the FunTFBS conservation filter

Targets with a functional binding site (FunTFBS) (29):
477689, 344851, 494484, 471189, 479794, 916060, 483146, 930788, 928005, 355933, 951543, 474793, 939595, 929348, 491275, 904533, 481034, 497065, 911499, 496846, 487918, 477362, 917976, 496706, 316086,
933077, 942000, 313369, 496297

Targets with a motif in a conserved element (50):
472407, 478447, 477067, 479430, 949785, 934964, 357447, 928307, 947269, 931702, 497127, 928970, 485074, 339096, 890923, 483843, 950127, 477874, 920881, 490489, 486112, 948270, 943235, 479483, 339218,
930445, 948687, 491342, 887710, 490718, 946828, 342282, 497372, 479215, 493876, 910808, 488935, 356828, 909416, 358820, 496413, 491890, 908380, 484979, 475919, 928691, 488264, 900741, 477968, 489620

Regulon: 895890 targets
